L-phenylalanine degradation in Tetracentron sinense

Class: Amino-acid degradation. Proteins placed by automatic annotation (unreviewed entries).

Sub-pathway: acetoacetate and fumarate from L-phenylalanine
Step 4 of 6: homogentisate 1,2-dioxygenase (EC 1.13.11.5). Genes: HHK36_003552 (A0A835DNQ8)
  homogentisate + O2 = 4-maleylacetoacetate + H(+) [RHEA:15449]
Step 6 of 6: fumarylacetoacetase (EC 3.7.1.2). Genes: HHK36_005723 (A0A834ZPZ1), HHK36_003342 (A0A834ZSC3)
  4-fumarylacetoacetate + H2O = acetoacetate + fumarate + H(+) [RHEA:10244]
